A KEGG organism pathway
Organism: Brucella canis ATCC 23365 (Prokaryotes > Bacteria > Alphaproteobacteria > Brucella)
The steps and any description are KEGG's general ones. This genome's genes are matched to them by orthology.

Reactions
- Adipyl-CoA => 5-Carboxy-2-pentenoyl-CoA. Adipyl-CoA + FAD <=> 5-Carboxy-2-pentenoyl-CoA + FADH2 (R06943, EC 1.3.99.-). Catalysed by acyl-CoA dehydrogenase: BCAN_B0221, BCAN_B1111.
- 5-Carboxy-2-pentenoyl-CoA => (3S)-3-Hydroxyadipyl-CoA. 5-Carboxy-2-pentenoyl-CoA + H2O <=> (3S)-3-Hydroxyadipyl-CoA (R06942, EC 4.2.1.17). Catalysed by enoyl-CoA hydratase: BCAN_A2226, BCAN_B0223, BCAN_B1110; 3-hydroxyacyl-CoA dehydrogenase / enoyl-CoA hydratase / 3-hydroxybutyryl-CoA epimerase: fadJ (BCAN_B0807).
- (3S)-3-Hydroxyadipyl-CoA => 3-Oxoadipyl-CoA. (3S)-3-Hydroxyadipyl-CoA + NAD+ <=> 3-Oxoadipyl-CoA + NADH + H+ (R06941, EC 1.1.1.35). Catalysed by 3-hydroxyacyl-CoA dehydrogenase / enoyl-CoA hydratase / 3-hydroxybutyryl-CoA epimerase: fadJ.

Name of this pathway: Caprolactam degradation - Brucella canis ATCC 23365
KEGG pathway bcs00930
Class: Metabolism > Xenobiotics biodegradation and metabolism
